Protein homeostasis > ubiquitin-proteasome system > ubiquitin-fold protein conjugation > ubiquitin conjugation (ubiquitylation) > ubiquitin-ligase E3 activities > RBR-type E3 ligase activities > plant-specific E3 ubiquitin ligase (RSL/RFA)
Manihot esculenta, MapMan bin assignment (MapMan store resource 540)

Identifier: 19.2.2.1.4.4.4
Parent bin: Protein homeostasis > ubiquitin-proteasome system > ubiquitin-fold protein conjugation > ubiquitin conjugation (ubiquitylation) > ubiquitin-ligase E3 activities > RBR-type E3 ligase activities

Genes assigned to this bin (11):
- LOC110610852 (E3 ubiquitin-protein ligase RNF144A)
- LOC110626270 (probable E3 ubiquitin-protein ligase RNF217)
- LOC110611285 (probable E3 ubiquitin-protein ligase RNF217)
- LOC110614123 (uncharacterized LOC110614123)
- LOC110613939 (probable E3 ubiquitin-protein ligase RNF217)
- LOC110614203 (probable E3 ubiquitin-protein ligase RNF217)
- LOC110613970 (E3 ubiquitin-protein ligase RNF144B)
- manes.03g107500
- LOC110626874 (uncharacterized LOC110626874)
- LOC110613961 (probable E3 ubiquitin-protein ligase RNF217)
- LOC110613142 (probable E3 ubiquitin-protein ligase RNF217)
